One subsystem of EMBL GEMs Chryseobacterium wanjuense DSM 17724, a genome-scale metabolic model of Chryseobacterium wanjuense DSM 17724: 70 reactions and 25 genes.
The model file names no subsystems; reactions are grouped by the subsystem or pathway that their identifiers have in BiGG, VMH, KEGG or MetaCyc, so a group may be only a fragment of its pathway.

reaction | equation | compartment | EC | gene rule | PMID
3-deoxy -D-manno-octulosonic -acid 8-phosphate synthase | D-Arabinose 5-phosphate + H2O + Phosphoenolpyruvate => 3-Deoxy-D-manno-octulosonate 8-phosphate + Phosphate | cytosol | 2.5.1.55 | WP_089791147.1 | -
3-deoxy-manno-octulosonate-8-phosphatase | H2O + 3-Deoxy-D-manno-octulosonate 8-phosphate => 3-Deoxy-D-manno-2-octulosonate + Phosphate | cytosol | 3.1.3.45 | WP_089794036.1 | -
3-deoxy-manno-octulosonate cytidylyltransferase | CTP + 3-Deoxy-D-manno-2-octulosonate => CMP-3-deoxy-D-manno-octulosonate + Diphosphate | cytosol | 2.7.7.38 | WP_089791129.1 | -
3-deoxy-D-manno-octulosonic acid transferase | CMP-3-deoxy-D-manno-octulosonate + 2,3,2'3'-Tetrakis(beta-hydroxymyristoyl)-D-glucosaminyl-1,6-beta-D-glucosamine 1,4'-bisphosphate => CMP + H+ + KDO-lipid IV(A) | cytosol | 2.4.99.12 | WP_089795663.1 | -
3-deoxy-D-manno-octulosonic acid transferase | CMP-3-deoxy-D-manno-octulosonate + KDO-lipid IV(A) => CMP + H+ + KDO(2)-lipid IV(A) | cytosol | 2.4.99.13 | WP_089795663.1 | -
Endotoxin Synthesis (lauroyl transferase) | Dodecanoyl-ACP (n-C12:0ACP) + KDO(2)-lipid IV(A) => Acyl carrier protein + KDO(2)-lipid IV(A) with laurate | cytosol | 2.3.1.241 | WP_089791048.1 | -
UDP-N-acetylglucosamine acyltransferase | (R)-3-Hydroxytetradecanoyl-[acyl-carrier protein] + UDP-N-acetyl-D-glucosamine <=> Acyl carrier protein + UDP-3-O-(3-hydroxytetradecanoyl)-N-acetylglucosamine | cytosol | 2.3.1.129 | WP_089790347.1 or (WP_002976354.1 and WP_089790347.1) | -
UDP-2-N-acetylglucose-2,3-diamine acyltransferase | (R)-3-Hydroxytetradecanoyl-[acyl-carrier protein] + UDP-2-N-acetylglucose-2,3-diamine <=> Acyl carrier protein + H+ + UDP-3-N-(3-hydroxytetradecanoyl)-2-N-acetylglucosediamine | cytosol | - | WP_089790347.1 | -
UDP-3-N-2-N-acetylglucosediamine deacetylase | H2O + UDP-3-N-(3-hydroxytetradecanoyl)-2-N-acetylglucosediamine => Acetate + UDP-3-N-(3-hydroxytetradecanoyl)-glucose-2,3-diamine | cytosol | - | - | -
UDP-3-N-(3-hydroxymyristoyl)glucosediamine 2-N-acyltransferase | (R)-3-Hydroxytetradecanoyl-[acyl-carrier protein] + UDP-3-N-(3-hydroxytetradecanoyl)-glucose-2,3-diamine => Acyl carrier protein + H+ + UDP-2,3-bis(3-hydroxytetradecanoyl)glucosediamine | cytosol | - | WP_089790345.1 | -
Lipid A disaccaride synthase (glucosediaminyl) | 2,3-Bis(3-hydroxytetradecanoyl)-beta-D-glucosediamine 1-phosphate + UDP-2,3-bis(3-hydroxytetradecanoyl)glucosediamine => H+ + UDP + Lipid A Disaccharide (glucosediaminyl) | cytosol | - | WP_089795725.1 | -
Tetraacyldisaccharide 4'kinase (glucosediaminyl) | ATP + Lipid A Disaccharide (glucosediaminyl) => ADP + H+ + 2,3,2'3'-Tetrakis(beta-hydroxymyristoyl)-D-glucosaminyl-1,6-beta-D-glucosediaminyl 1,4'-bisphosphate | cytosol | - | WP_089789885.1 | -
3-deoxy-D-manno-octulosonic acid transferase (glucosediaminyl) | CMP-3-deoxy-D-manno-octulosonate + 2,3,2'3'-Tetrakis(beta-hydroxymyristoyl)-D-glucosaminyl-1,6-beta-D-glucosediaminyl 1,4'-bisphosphate => CMP + H+ + KDO-lipid IV(A) (glucosediaminyl) | cytosol | - | WP_089795663.1 | -
3-deoxy-D-manno-octulosonic acid transferase (glucosediaminyl) | CMP-3-deoxy-D-manno-octulosonate + KDO-lipid IV(A) (glucosediaminyl) => CMP + H+ + KDO(2)-lipid IV(A) (glucosediaminyl) | cytosol | - | WP_089795663.1 | -
Endotoxin Synthesis (lauroyl transferase) (glucosediaminyl) | Dodecanoyl-ACP (n-C12:0ACP) + KDO(2)-lipid IV(A) (glucosediaminyl) => Acyl carrier protein + KDO(2)-lipid IV(A) with laurate (glucosediaminyl) | cytosol | - | WP_089791048.1 | -
Endotoxin Synthesis (myristoyl transferase) (glucosediaminyl) | Myristoyl-ACP (n-C14:0ACP) + KDO(2)-lipid IV(A) with laurate (glucosediaminyl) => Acyl carrier protein + KDO(2)-lipid (A) (glucosediaminyl) | cytosol | - | - | -
Heptosyltransferase I (LPS core synthesis) (glucosediaminyl) | ADP-L-glycero-D-manno-heptose + KDO(2)-lipid (A) (glucosediaminyl) => ADP + H+ + Heptosyl-kdo2-lipidA (glucosediaminyl) | cytosol | - | - | -
Heptosyltransferase II (LPS core synthesis) (glucosediaminyl) | ADP-L-glycero-D-manno-heptose + Heptosyl-kdo2-lipidA (glucosediaminyl) => ADP + H+ + Heptosyl-heptosyl-kdo2-lipidA (glucosediaminyl) | cytosol | - | - | -
Glucosyltransferase (LPS core synthesis) (glucosediamine) (glucosyl-(1->4Hep1)-heptosyl-(1->3)-heptosyl-(1->5)-kdo2-lipidA) | UDPglucose + Heptosyl-heptosyl-kdo2-lipidA (glucosediaminyl) => H+ + UDP + Glucosyl-heptosyl-heptosyl-kdo2-lipidA (glucosediamine) | cytosol | - | WP_089795618.1 | -
Heptosyltransferase (LPS core synthesis) (glucosediamine) (heptosyl-(1->3Hep2)-glucosyl-(1->4Hep1)-heptosyl-(1->3)-heptosyl-(1->5)-kdo2-lipidA) | ADP-L-glycero-D-manno-heptose + Glucosyl-heptosyl-heptosyl-kdo2-lipidA (glucosediamine) => ADP + H+ + Heptosyl-glucosyl-heptosyl-heptosyl-kdo2-lipidA (glucosediamine) | cytosol | - | - | -
Geobacter metallireucens modelified lipid A transport via ABC system (periplasm) | ATP [cytosol] + H2O [cytosol] + Heptosyl-glucosyl-heptosyl-heptosyl-kdo2-lipidA (glucosediamine) [cytosol] => ADP [cytosol] + H+ [cytosol] + Phosphate [cytosol] + Heptosyl-glucosyl-heptosyl-heptosyl-kdo2-lipidA (glucosediamine) [periplasm] | several | - | WP_089793588.1 | -
4-amino-4-deoxy-L-arabinotransferase (LPS lipid A modification, periplasmic face of membrane)) | Undecaprenyl phosphate-4-amino-4-deoxy-L-arabinose + Heptosyl-glucosyl-heptosyl-heptosyl-kdo2-lipidA (glucosediamine) => Undecaprenyl phosphate + 4-Amino-4-deoxy-L-arabinose modified core oligosaccharide lipid A (G. metallireducens, variant 2) | periplasm | - | WP_089790679.1 | -
G. metallireducens core lipid A transport via ABC system (periplasm to extracellular) | ATP [cytosol] + H2O [cytosol] + 4-Amino-4-deoxy-L-arabinose modified core oligosaccharide lipid A (G. metallireducens, variant 2) [periplasm] => ADP [cytosol] + H+ [cytosol] + Phosphate [cytosol] + 4-Amino-4-deoxy-L-arabinose modified core oligosaccharide lipid A (G. metallireducens, variant 2) [extracellular space] | several | - | - | -
Undecaprenyl phosphate transport (cytoplasm to periplasm) | Undecaprenyl phosphate [periplasm] => Undecaprenyl phosphate [cytosol] | several | - | - | -
UDP-N-2,N-3-di-(3-hydroxyacyl)glucosediamine pyrophosphatase | H2O + UDP-2,3-bis(3-hydroxytetradecanoyl)glucosediamine => 2 H+ + UMP + 2,3-Bis(3-hydroxytetradecanoyl)-beta-D-glucosediamine 1-phosphate | cytosol | - | WP_089790232.1 | -
UDP-3-O-acetylglucosamine deacetylase | H2O + UDP-3-O-(3-hydroxytetradecanoyl)-N-acetylglucosamine => Acetate + UDP-3-O-(3-hydroxytetradecanoyl)-D-glucosamine | cytosol | 3.5.1.108 | WP_089790346.1 | -
UDP-3-O-(3-hydroxymyristoyl)glucosamine acyltransferase | (R)-3-Hydroxytetradecanoyl-[acyl-carrier protein] + UDP-3-O-(3-hydroxytetradecanoyl)-D-glucosamine => Acyl carrier protein + H+ + UDP-2,3-bis(3-hydroxytetradecanoyl)glucosamine | cytosol | 2.3.1.191 | WP_089790345.1 | -
Lipid A disaccaride synthase | 2,3-Bis(3-hydroxytetradecanoyl)-beta-D-glucosaminyl 1-phosphate + UDP-2,3-bis(3-hydroxytetradecanoyl)glucosamine => H+ + Lipid A Disaccharide + UDP | cytosol | 2.4.1.182 | WP_089795725.1 | -
Tetraacyldisaccharide 4'kinase | ATP + Lipid A Disaccharide => ADP + H+ + 2,3,2'3'-Tetrakis(beta-hydroxymyristoyl)-D-glucosaminyl-1,6-beta-D-glucosamine 1,4'-bisphosphate | cytosol | 2.7.1.130 | WP_089789885.1 | -
UDP-sugar hydrolase | H2O + UDP-2,3-bis(3-hydroxytetradecanoyl)glucosamine => 2 H+ + 2,3-Bis(3-hydroxytetradecanoyl)-beta-D-glucosaminyl 1-phosphate + UMP | cytosol | 3.6.1.54 | WP_089790232.1 | -
Endotoxin Synthesis (myristoyl transferase) | KDO(2)-lipid IV(A) with laurate + Myristoyl-ACP (n-C14:0ACP) => Acyl carrier protein + KDO(2)-lipid (A) | cytosol | 2.3.1.243 | - | -
Heptosyltransferase I (LPS core synthesis) | ADP-L-glycero-D-manno-heptose + KDO(2)-lipid (A) => ADP + H+ + Heptosyl-kdo2-lipidA | cytosol | 2.4 | - | -
Heptosyltransferase II (LPS core synthesis) | ADP-L-glycero-D-manno-heptose + Heptosyl-kdo2-lipidA => ADP + H+ + Heptosyl-heptosyl-kdo2-lipidA | cytosol | 2 | - | -
LPS heptose kinase I (LPS core synthesis) | ATP + Heptosyl-heptosyl-kdo2-lipidA => ADP + H+ + Phospho-heptosyl-heptosyl-kdo2-lipidA | cytosol | - | - | -
Heptosyltransferase III (LPS core synthesis) | ADP-L-glycero-D-manno-heptose + Phospho-heptosyl-heptosyl-kdo2-lipidA => ADP + H+ + Heptosyl-phospho-heptosyl-heptosyl-kdo2-lipidA | cytosol | - | WP_089791839.1 | -
LPS heptose kinase II (LPS core synthesis) | ATP + Heptosyl-phospho-heptosyl-heptosyl-kdo2-lipidA => ADP + H+ + Phospho-heptosyl-phospho-heptosyl-heptosyl-kdo2-lipidA | cytosol | - | - | -
3-deoxy-D-manno-octulosonic acid transferase III (LPS core biosynthesis) | CMP-3-deoxy-D-manno-octulosonate + Phospho-heptosyl-phospho-heptosyl-heptosyl-kdo2-lipidA => CMP + H+ + Kdo-phospho-heptosyl-phospho-heptosyl-heptosyl-kdo2-lipidA | cytosol | - | - | -
Rhamnosyltransferase I (LPS core biosynthesis) | DTDP-L-rhamnose + Kdo-phospho-heptosyl-phospho-heptosyl-heptosyl-kdo2-lipidA => DTDP + H+ + Inner core oligosaccharide lipid A (E coli) | cytosol | - | - | -
Glucosyltransferase I (LPS core synthesis) | Inner core oligosaccharide lipid A (E coli) + UDPglucose => Glucosyl-inner core oligosaccharide lipid A + H+ + UDP | cytosol | - | - | -
Galactosyltransferase I (LPS core synthesis) | Glucosyl-inner core oligosaccharide lipid A + UDPglucose => Galactosyl-glucosyl-inner core oligosaccharide lipid A + H+ + UDP | cytosol | - | WP_089793500.1 | -
Glucosyltransferase II (LPS core synthesis) | Galactosyl-glucosyl-inner core oligosaccharide lipid A + UDPglucose => Glucosyl-galactosyl-glucosyl-inner core oligosaccharide lipid A + H+ + UDP | cytosol | - | - | -
Glucosyltransferase III (LPS core synthesis) | Glucosyl-galactosyl-glucosyl-inner core oligosaccharide lipid A + UDPglucose => Glucosyl-glucosyl-galactosyl-glucosyl-inner core oligosaccharide lipid A + H+ + UDP | cytosol | - | - | -
Heptosyltransferase IV (LPS core synthesis) | ADP-L-glycero-D-manno-heptose + Glucosyl-glucosyl-galactosyl-glucosyl-inner core oligosaccharide lipid A => ADP + Core oligosaccharide lipid A + H+ | cytosol | 2.4.1.56 | - | -
Core oligosaccharide lipid A transport via ABC system (periplasm) | ATP [cytosol] + Core oligosaccharide lipid A [cytosol] + H2O [cytosol] => ADP [cytosol] + H+ [cytosol] + Phosphate [cytosol] + Core oligosaccharide lipid A [periplasm] | several | - | WP_089789899.1 or WP_089793588.1 | -
4-amino-4-deoxy-L-arabinotransferase (LPS lipid A modification, periplasmic face of membrane)) | Core oligosaccharide lipid A + Undecaprenyl phosphate-4-amino-4-deoxy-L-arabinose => 4-Amino-4-deoxy-L-arabinose modified core oligosaccharide lipid A + Undecaprenyl phosphate | periplasm | - | WP_089790679.1 | -
Arabinose modified core oligosaccharide lipid A transport via vector (periplasm to extracellular) | 4-Amino-4-deoxy-L-arabinose modified core oligosaccharide lipid A [periplasm] => 4-Amino-4-deoxy-L-arabinose modified core oligosaccharide lipid A [extracellular space] | several | - | - | -
O16 anitgen (x4) ligase (periplasm) | Core oligosaccharide lipid A + (O16 antigen)x4 undecaprenyl diphosphate => H+ + (O16 antigen)x4 core oligosaccharide lipid A + Undecaprenyl diphosphate | periplasm | - | - | -
O16 antigen (x4) core oligosaccharide lipid A transport (periplasm to extracellular) | (O16 antigen)x4 core oligosaccharide lipid A [periplasm] => (O16 antigen)x4 core oligosaccharide lipid A [extracellular space] | several | - | - | -
Lipid A transport via ABC system (periplasm) | ATP [cytosol] + H2O [cytosol] + KDO(2)-lipid (A) [cytosol] => ADP [cytosol] + H+ [cytosol] + Phosphate [cytosol] + KDO(2)-lipid (A) [periplasm] | several | - | WP_089793588.1 | -
Phosphoethanolamine transferase (c-C16:1) | KDO(2)-lipid (A) + Phosphatidylethanolamine (dihexadec-9enoyl, n-C16:1) => 1,2-Diacyl-sn-glycerol (dihexadec-9-enoyl, n-C16:1) + Phosphoethanolamine KDO(2)-lipid (A) | periplasm | - | - | -
Phosphoethanolamine lipid A transport via vector (periplasm to extracellular) | Phosphoethanolamine KDO(2)-lipid (A) [periplasm] => Phosphoethanolamine KDO(2)-lipid (A) [extracellular space] | several | - | - | -
Phosphoethanolamine transferase (c-C16:1) | KDO(2)-lipid (A) + Phosphatidylethanolamine (dioctadec-11-enoyl, n-C18:1) => 1,2-Diacyl-sn-glycerol (dioctadec-11-enoyl, n-C18:1) + Phosphoethanolamine KDO(2)-lipid (A) | periplasm | - | - | -
Rhamanosyl-N-acetylglucosamyl-undecaprenyl diphosphate O-acetyltransferase (LPS O16 antigen biosynthesis) | Acetyl-CoA + Rhamanosyl-N-acetylglucosamyl-undecaprenyl diphosphate => O-acetyl-rhamanosyl-N-acetylglucosamyl-undecaprenyl diphosphate + Coenzyme A | cytosol | - | - | -
Glucosyltransferase I (LPS O16 antigen biosynthesis) | O-acetyl-rhamanosyl-N-acetylglucosamyl-undecaprenyl diphosphate + UDPglucose => Glucosyl-O-acetyl-rhamanosyl-N-acetylglucosamyl-undecaprenyl diphosphate + H+ + UDP | cytosol | - | - | -
Galactofuranosyltransferase (LPS O16 antigen biosynthesis) | Glucosyl-O-acetyl-rhamanosyl-N-acetylglucosamyl-undecaprenyl diphosphate + UDP-D-galacto-1,4-furanose => Galactofuranosyl-glucosyl-O-acetyl-rhamanosyl-N-acetylglucosamyl-undecaprenyl diphosphate + H+ + UDP | cytosol | - | - | -
Glucosyltransferase II (LPS O16 antigen biosynthesis) | Galactofuranosyl-glucosyl-O-acetyl-rhamanosyl-N-acetylglucosamyl-undecaprenyl diphosphate + UDPglucose => H+ + O16 antigen undecaprenyl diphosphate + UDP | cytosol | - | - | -
O16 antigen (flippase, cytoplasm to periplasm) | O16 antigen undecaprenyl diphosphate [cytosol] => O16 antigen undecaprenyl diphosphate [periplasm] | several | - | WP_089791528.1 | -
O16 antigen polymerase (periplasm) | 2 O16 antigen undecaprenyl diphosphate => H+ + (O16 antigen)x2 undecaprenyl diphosphate + Undecaprenyl diphosphate | periplasm | - | - | -
O16 antigen polymerase (periplasm) | (O16 antigen)x2 undecaprenyl diphosphate + O16 antigen undecaprenyl diphosphate => H+ + (O16 antigen)x3 undecaprenyl diphosphate + Undecaprenyl diphosphate | periplasm | - | - | -
O16 antigen polymerase (periplasm) | (O16 antigen)x3 undecaprenyl diphosphate + O16 antigen undecaprenyl diphosphate => H+ + (O16 antigen)x4 undecaprenyl diphosphate + Undecaprenyl diphosphate | periplasm | - | - | -
Sedoheptulose 7-phosphate isomerase | Sedoheptulose 7-phosphate => D-Glycero-D-manno-heptose 7-phosphate | cytosol | 5.3.1.28 | - | -
D-glycero-D-manno-heptose 7-phosphate kinase | ATP + D-Glycero-D-manno-heptose 7-phosphate => ADP + D-Glycero-D-manno-heptose 1,7-bisphosphate + H+ | cytosol | - | WP_089792868.1 | -
D-glycero-D-manno-heptose 1,7-bisphosphate phosphatase | D-Glycero-D-manno-heptose 1,7-bisphosphate + H2O => D-Glycero-D-manno-heptose 1-phosphate + Phosphate | cytosol | - | - | -
D-glycero-D-manno-hepose 1-phosphate adenyltransferase | ATP + D-Glycero-D-manno-heptose 1-phosphate + H+ => ADP-D-glycero-D-manno-heptose + Diphosphate | cytosol | 2.7.7.70 | WP_089792868.1 | -
ADP-D-glycero-D-manno-heptose epimerase | ADP-D-glycero-D-manno-heptose => ADP-L-glycero-D-manno-heptose | cytosol | 5.1.3.20 | WP_089790729.1 or WP_089792261.1 | -
UDP-N-acetylglucosamine 3-dehydrogenase, NAD-dependent | Nicotinamide adenine dinucleotide + UDP-N-acetyl-D-glucosamine <=> H+ + Nicotinamide adenine dinucleotide - reduced + UDP-2-acetamido-2-deoxy-alpha-D-ribo-hexopyranos-3-ulose | cytosol | - | WP_089790848.1 | -
UDP-2-acetamido-2-deoxy-alpha-D-ribo-hexopyranos-3-ulose 3-aminotransferase | L-Glutamate + UDP-2-acetamido-2-deoxy-alpha-D-ribo-hexopyranos-3-ulose <=> 2-Oxoglutarate + UDP-2-N-acetylglucose-2,3-diamine | cytosol | - | WP_089790312.1 | -
UDP-4''-ketopentose:UDP-4-amino-4-deoxy-L-arabinose aminotransferase | L-Glutamate + UDP-4-keto-pyranose <=> 2-Oxoglutarate + Uridine 5''-diphospho-{beta}-4-deoxy-4-amino-L-arabinose | cytosol | 2.6.1.87 | WP_089790333.1 | -
UDP-glucuronate C-4'' decarboxylase | Nicotinamide adenine dinucleotide + UDP-D-glucuronate => CO2 + Nicotinamide adenine dinucleotide - reduced + UDP-4-keto-pyranose | cytosol | 1.1.1.305 | - | -
Transport (cytoplasm to periplasm) | Undecaprenyl phosphate-4-amino-4-deoxy-L-arabinose [cytosol] => Undecaprenyl phosphate-4-amino-4-deoxy-L-arabinose [periplasm] | several | - | - | -

Subsystem: Lipopolysaccharide Biosynthesis / Recycling